One subsystem of EMBL GEMs Olleya marilimosa CAM030, a genome-scale metabolic model of Olleya marilimosa CAM030: 8 reactions and 8 genes.
The model file names no subsystems; reactions are grouped by the subsystem or pathway that their identifiers have in BiGG, VMH, KEGG or MetaCyc, so a group may be only a fragment of its pathway.

1. 2-dehydro-3-deoxy-phosphogluconate aldolase, EC 4.1.2.55
   2-Dehydro-3-deoxy-D-gluconate 6-phosphate -> Glyceraldehyde 3-phosphate + Pyruvate  (cytosol)
   Genes: M890_RS0103170 [WP_028282134_1]

2. Transaldolase, EC 2.2.1.2
   Glyceraldehyde 3-phosphate + Sedoheptulose 7-phosphate <-> D-Erythrose 4-phosphate + D-Fructose 6-phosphate  (cytosol)
   Genes: fsa [WP_028281913_1]

3. Sedoheptulose 1,7-bisphosphate D-glyceraldehyde-3-phosphate-lyase, EC 4.1.2.13
   Sedoheptulose 1,7-bisphosphate <-> Dihydroxyacetone phosphate + D-Erythrose 4-phosphate  (cytosol)
   Genes: fbaA [WP_028284305_1]

4. Transketolase, EC 2.2.1.1
   D-Erythrose 4-phosphate + D-Xylulose 5-phosphate <-> D-Fructose 6-phosphate + Glyceraldehyde 3-phosphate  (cytosol)
   Genes: M890_RS0107300 [WP_028282905_1] and M890_RS0107305 [WP_028282906_1]

5. Transketolase, EC 2.2.1.1
   Alpha-D-Ribose 5-phosphate + D-Xylulose 5-phosphate <-> Glyceraldehyde 3-phosphate + Sedoheptulose 7-phosphate  (cytosol)
   Genes: M890_RS0107300 [WP_028282905_1] and M890_RS0107305 [WP_028282906_1]

6. Phosphofructokinase (s7p), EC 2.7.1.11
   ATP + Sedoheptulose 7-phosphate -> ADP + H+ + Sedoheptulose 1,7-bisphosphate  (cytosol)
   Genes: pfkA [WP_028282235_1]

7. Ribose-5-phosphate isomerase, EC 5.3.1.6
   Alpha-D-Ribose 5-phosphate <-> D-Ribulose 5-phosphate  (cytosol)
   Genes: rpiB [WP_028282539_1]

8. Ribulose 5-phosphate 3-epimerase, EC 5.1.3.1
   D-Ribulose 5-phosphate <-> D-Xylulose 5-phosphate  (cytosol)
   Genes: rpe [WP_028284292_1]

Subsystem: Pentose phosphate pathway